Pathway: Polyketide sugar unit biosynthesis - Antarcticirhabdus aurantiaca
KEGG pathway jav00523
Organism: Antarcticirhabdus aurantiaca (Prokaryotes > Bacteria > Alphaproteobacteria > Antarcticirhabdus)
The steps and any description are KEGG's general ones. This genome's genes are matched to them by orthology.
Class: Metabolism > Metabolism of terpenoids and polyketides

dTDP-L-Rha biosynthesis, Glc-1P => dTDP-L-Rha (module M00793, complete in this genome):
Step 1: D-Glucose 1-phosphate => dTDP-glucose. dTTP + D-Glucose 1-phosphate <=> Diphosphate + dTDP-glucose (R02328, EC 2.7.7.24). Catalysed by glucose-1-phosphate thymidylyltransferase: rfbA (OXU80_00195).
Step 2: dTDP-glucose => dTDP-4-oxo-6-deoxy-D-glucose. dTDP-glucose <=> dTDP-4-oxo-6-deoxy-D-glucose + H2O (R06513, EC 4.2.1.46). Catalysed by dTDP-glucose 4,6-dehydratase: rfbB (OXU80_00205), OXU80_10290.
Step 3: dTDP-4-oxo-6-deoxy-D-glucose <=> dTDP-4-dehydro-beta-L-rhamnose (R06514, EC 5.1.3.13). Catalysed by dTDP-4-dehydrorhamnose 3,5-epimerase: rfbC (OXU80_00200).
Step 4: dTDP-4-dehydro-beta-L-rhamnose => dTDP-L-rhamnose. dTDP-L-rhamnose + NADP+ <=> dTDP-4-dehydro-beta-L-rhamnose + NADPH + H+ (R02777, EC 1.1.1.133). Catalysed by dTDP-4-dehydrorhamnose reductase: rfbD (OXU80_00210).

Further reactions:
- dTDP-6-deoxy-beta-L-talose <=> dTDP-L-rhamnose (R10279, EC 5.1.3.25). Catalysed by dTDP-L-rhamnose 4-epimerase: OXU80_02985.

Compounds on the reference map, across all species:
D-Glucose 1-phosphate; dTDP-4-dehydro-beta-L-rhamnose; dTDP-glucose; dTDP-6-deoxy-beta-L-talose; dTDP-L-rhamnose; dTDP-4-amino-4,6-dideoxy-D-glucose; dTDP-D-glucuronate; dTDP-3,4-dioxo-2,6-dideoxy-D-glucose; dTDP-D-fucose; dTDP-4-dimethylamino-4,6-dideoxy-5-C-methyl-D-allose; dTDP-4-oxo-5-C-methyl-L-rhamnose; dTDP-4-amino-4,6-dideoxy-5-C-methyl-D-allose; dTDP-4-oxo-6-deoxy-D-glucose; dTDP-3-oxo-6-deoxy-D-glucose; dTDP-3-oxo-4,6-dideoxy-D-glucose; dTDP-3-amino-3,4,6-trideoxy-D-glucose; dTDP-D-desosamine; dTDP-6-deoxy-D-allose; dTDP-3-methyl-4-oxo-2,6-dideoxy-L-allose; dTDP-L-mycarose; Maltol; dTDP-L-megosamine; dTDP-L-olivose; dTDP-L-oleandrose; dTDP-4-oxo-2,6-dideoxy-D-glucose; dTDP-3-amino-3,6-dideoxy-D-glucose; dTDP-4-oxo-6-deoxy-D-allose; dTDP-4-oxo-2,6-dideoxy-L-mannose; dTDP-4-oxo-2,6-dideoxy-D-allose; dTDP-D-mycaminose; dTDP-3-amino-2,3,6-trideoxy-4-keto-D-glucose; dTDP-5-dimethyl-L-lyxose; dTDP-3-oxo-2,6-dideoxy-D-glucose; dTDP-2,6-dideoxy-D-kanosamine; dTDP-D-angolosamine; dTDP-4-oxo-2,3,6-trideoxy-D-glucose; dTDP-4-amino-2,3,4,6-tetradeoxy-D-glucose; dTDP-D-forosamine; dTDP-3-methyl-4-oxo-2,6-dideoxy-D-glucose; dTDP-3-amino-3,6-dideoxy-alpha-D-galactopyranose; dTDP-3-dimethylamino-3,6-dideoxy-alpha-D-galactopyranose; dTDP-3-dehydro-6-deoxy-alpha-D-galactopyranose; dTDP-3-acetamido-3,6-dideoxy-alpha-D-galactopyranose; dTDP-alpha-D-fucofuranose; dTDP-3-O-methyl-4-oxo-2,6-dideoxy-L-mannose; dTDP-3-N,N-dimethylamino-2,3,6-trideoxy-4-keto-D-glucose; dTDP-3-N,N-dimethylamino-4-oxo-2,3,6-trideoxy-L-allose; dTDP-4-hydroxyamino-4,6-dideoxy-alpha-D-glucose; dTDP-4-deoxy-4-thio-alpha-D-digitoxose; dTDP-3-O-methyl-beta-L-rhamnose; dTDP-4-oxo-alpha-D-xylose; dTDP-4-oxo-2-deoxy-alpha-D-pentos-2-ene; dTDP-4-oxo-2-deoxy-beta-L-xylose; dTDP-4-amino-2,4-dideoxy-beta-L-xylose; dTDP-4-methylamino-2,4-dideoxy-beta-L-xylose; dTDP-4-ethylamino-3-O-methyl-2,4-dideoxy-L-threo-pentopyranose; dTDP-3-methyl-4-oxo-alpha-D-ribopyranose; dTDP-madurosamine

Modules complete in this genome:
- dTDP-L-Rha biosynthesis, Glc-1P => dTDP-L-Rha (M00793)

Related pathways:
- Novobiocin biosynthesis; Amino sugar and nucleotide sugar metabolism; Streptomycin biosynthesis
